Target: Osgep
Organism: Mus musculus (translated from human by orthology)
Evidence: text mining, prediction, high-throughput screens or automatic expansion of pathway diagrams; not curated as such by hand
Identifier: A0A0R4J1Y3

Text-mined or predicted regulation:
- Apex1 (DNA repair nuclease/redox regulator APEX1) induces transcription of Osgep [ExTRI; PMID 12039036]
- Transcription factors without a cited paper, each regulates transcription of Osgep: Atf3, Fos, Max, Myc, Nfe2, Usf1, Usf2 [ENCODE-proximal]; Cebpa, E2f1, E2f4 [PAZAR, DoRothEA confidence D]; Zbtb33 [ReMap, DoRothEA confidence D]